L-valine biosynthesis in Megasphaera hutchinsoni

Class: Amino-acid biosynthesis. Proteins placed by automatic annotation (unreviewed entries).

Sub-pathway: L-valine from pyruvate
Step 1 of 4: acetolactate synthase (EC 2.2.1.6). Genes: HMPREF3182_01000 (A0A134CFA9), HMPREF3182_00999 (A0A134CFQ6)
  2 pyruvate + H(+) = (2S)-2-acetolactate + CO2 [RHEA:25249]
Step 2 of 4: ketol-acid reductoisomerase (NADP(+)) (EC 1.1.1.86); ketol-acid reductoisomerase [NAD(P)(+)] (EC 1.1.1.383). Genes: ilvC (HMPREF3182_00998, A0A134CFD2)
  (2R)-2,3-dihydroxy-3-methylbutanoate + NADP(+) = (2S)-2-acetolactate + NADPH + H(+) [RHEA:22068]
  (2R,3R)-2,3-dihydroxy-3-methylpentanoate + NADP(+) = (S)-2-ethyl-2-hydroxy-3-oxobutanoate + NADPH + H(+) [RHEA:13493]
Step 3 of 4: dihydroxy-acid dehydratase (EC 4.2.1.9). Genes: ilvD (HMPREF3182_01001, A0A134CFF3)
  (2R,3R)-2,3-dihydroxy-3-methylpentanoate = (S)-3-methyl-2-oxopentanoate + H2O [RHEA:27694]
  (2R)-2,3-dihydroxy-3-methylbutanoate = 3-methyl-2-oxobutanoate + H2O [RHEA:24809]
